Cell wall organisation > pectin > rhamnogalacturonan I > biosynthesis
Solanum lycopersicum, MapMan bin assignment (PLAZA 5.0)

Identifier: 21.3.2.1
Parent bin: Cell wall organisation > pectin > rhamnogalacturonan I
Child terms with annotated genes: Cell wall organisation > pectin > rhamnogalacturonan I > biosynthesis > rhamnosyltransferase (4); Cell wall organisation > pectin > rhamnogalacturonan I > biosynthesis > 1,5-alpha-arabinosyltransferase (1); Cell wall organisation > pectin > rhamnogalacturonan I > biosynthesis > beta-1,4-galactosyltransferase (3)

Cell wall organisation > pectin > rhamnogalacturonan I > biosynthesis > rhamnosyltransferase (4):
- LOC101265902 (rhamnogalacturonan I rhamnosyltransferase 1-like)
- LOC101263915 (rhamnogalacturonan I rhamnosyltransferase 1)
- Solyc05g013140.4
- LOC101263008 (rhamnogalacturonan I rhamnosyltransferase 1-like)

Cell wall organisation > pectin > rhamnogalacturonan I > biosynthesis > 1,5-alpha-arabinosyltransferase (1):
LOC101260298

Cell wall organisation > pectin > rhamnogalacturonan I > biosynthesis > beta-1,4-galactosyltransferase (3):
LOC101245716, LOC101259294, Solyc04g082950.4
